# Amino sugar and nucleotide sugar metabolism - Sphingorhabdus sp. YGSMI21
KEGG pathway sphy00520
Organism: Sphingorhabdus sp. YGSMI21 (Prokaryotes > Bacteria > Alphaproteobacteria > Sphingorhabdus)
Projected from a reference pathway through KEGG orthologs, so not all of it need apply to this organism.
Class: Metabolism > Glycan biosynthesis and metabolism

## UDP-MurNAc biosynthesis, Fru-6P => UDP-MurNAc (module M00995, complete in this genome)
Step 1: D-Fructose 6-phosphate => D-Glucosamine 6-phosphate. L-Glutamine + D-Fructose 6-phosphate <=> L-Glutamate + D-Glucosamine 6-phosphate (R00768, EC 2.6.1.16). Catalysed by glutamine---fructose-6-phosphate transaminase (isomerizing): glmS (CHN51_14740).
Step 2: D-Glucosamine 6-phosphate <=> alpha-D-Glucosamine 1-phosphate. alpha-D-Glucosamine 1-phosphate <=> D-Glucosamine 6-phosphate (R02060, EC 5.4.2.10). Catalysed by phosphoglucosamine mutase: CHN51_14205.
Step 3: alpha-D-Glucosamine 1-phosphate => N-Acetyl-alpha-D-glucosamine 1-phosphate. Acetyl-CoA + alpha-D-Glucosamine 1-phosphate <=> CoA + N-Acetyl-alpha-D-glucosamine 1-phosphate (R05332, EC 2.3.1.157). Catalysed by bifunctional UDP-N-acetylglucosamine pyrophosphorylase / glucosamine-1-phosphate N-acetyltransferase: glmU (CHN51_14725).
Step 4: N-Acetyl-alpha-D-glucosamine 1-phosphate => UDP-N-acetyl-alpha-D-glucosamine. UTP + N-Acetyl-alpha-D-glucosamine 1-phosphate <=> Diphosphate + UDP-N-acetyl-alpha-D-glucosamine (R00416, EC 2.7.7.23). Catalysed by bifunctional UDP-N-acetylglucosamine pyrophosphorylase / glucosamine-1-phosphate N-acetyltransferase: glmU.
Step 5: UDP-N-acetyl-alpha-D-glucosamine => UDP-N-acetyl-3-(1-carboxyvinyl)-D-glucosamine. Phosphoenolpyruvate + UDP-N-acetyl-alpha-D-glucosamine <=> UDP-N-acetyl-3-(1-carboxyvinyl)-D-glucosamine + Orthophosphate (R00660, EC 2.5.1.7). Catalysed by UDP-N-acetylglucosamine 1-carboxyvinyltransferase: murA (CHN51_06230).
Step 6: UDP-N-acetyl-3-(1-carboxyvinyl)-D-glucosamine => UDP-N-acetylmuramate. UDP-N-acetylmuramate + NAD+ <=> UDP-N-acetyl-3-(1-carboxyvinyl)-D-glucosamine + NADH + H+ (R03191, EC 1.3.1.98). Catalysed by UDP-N-acetylmuramate dehydrogenase: CHN51_11995. Alternatively: UDP-N-acetylmuramate + NADP+ <=> UDP-N-acetyl-3-(1-carboxyvinyl)-D-glucosamine + NADPH + H+ (R03192, EC 1.3.1.98). Catalysed by UDP-N-acetylmuramate dehydrogenase: CHN51_11995.

## GDP-Man biosynthesis, Fru-6P => GDP-Man (module M01000, complete in this genome)
Step 1: D-Fructose 6-phosphate <=> D-Mannose 6-phosphate. D-Mannose 6-phosphate <=> D-Fructose 6-phosphate (R00772, EC 5.3.1.8). Catalysed by mannose-6-phosphate isomerase: CHN51_05765, CHN51_12950.
Step 2: D-Mannose 6-phosphate <=> D-Mannose 1-phosphate (R01818, EC 5.4.2.8). Catalysed by phosphomannomutase: CHN51_05025.
Step 3: D-Mannose 1-phosphate <=> GDP-mannose. GTP + D-Mannose 1-phosphate <=> Diphosphate + GDP-mannose (R00885, EC 2.7.7.13). Catalysed by mannose-1-phosphate guanylyltransferase: CHN51_05770, CHN51_12945.

## UDP-GlcA/GalA biosynthesis, UDP-Glc => UDP-GlcA => UDP-GalA (module M00999, complete in this genome)
Step 1: UDP-glucose => UDP-glucuronate. UDP-glucose + H2O + 2 NAD+ <=> UDP-glucuronate + 2 NADH + 2 H+ (R00286, EC 1.1.1.22). Catalysed by UDPglucose 6-dehydrogenase: CHN51_06015.
Step 2: UDP-glucuronate <=> UDP-D-galacturonate (R01385, EC 5.1.3.6). Catalysed by UDP-glucuronate 4-epimerase: CHN51_06010.

## UDP-Glc biosynthesis, Glc => UDP-Glc (module M00549, partly present)
Step 1: alpha-D-Glucose => alpha-D-Glucose 6-phosphate. ATP + alpha-D-Glucose <=> ADP + alpha-D-Glucose 6-phosphate (R01786, EC 2.7.1.2). Catalysed by glucokinase: glk (CHN51_09080).
Step 2: alpha-D-Glucose 6-phosphate <=> D-Glucose 1-phosphate. Reaction R00959. No gene is listed for this step.
Step 3: D-Glucose 1-phosphate <=> UDP-glucose. UTP + D-Glucose 1-phosphate <=> Diphosphate + UDP-glucose (R00289, EC 2.7.7.9). Catalysed by UTP--glucose-1-phosphate uridylyltransferase: CHN51_03805.

## UDP-MurNAc biosynthesis, anhMurNAc => UDP-MurNAc (module M00996, partly present)
Step 1: 1,6-Anhydro-N-acetyl-beta-muramate => N-Acetylmuramic acid 6-phosphate. Reaction R12755. No gene is listed for this step.
Step 2: N-Acetylmuramic acid 6-phosphate => N-Acetylmuramate. Reaction R11785. No gene is listed for this step.
Step 3: N-Acetylmuramate => N-Acetylmuramic acid alpha-1-phosphate. N-Acetylmuramate + ATP <=> N-Acetylmuramic acid alpha-1-phosphate + ADP (R11024, EC 2.7.1.221). Catalysed by N-acetylmuramate 1-kinase: CHN51_16625.
Step 4: N-Acetylmuramic acid alpha-1-phosphate => UDP-N-acetylmuramate. N-Acetylmuramic acid alpha-1-phosphate + UTP <=> UDP-N-acetylmuramate + Diphosphate (R11025, EC 2.7.7.99). Catalysed by N-acetyl-alpha-D-muramate 1-phosphate uridylyltransferase: CHN51_16620.

## Further reactions
UDP-glucose <=> UDP-alpha-D-galactose (R00291, EC 5.1.3.2). Catalysed by UDP-glucose 4-epimerase: galE (CHN51_04805).
UDP-N-acetyl-alpha-D-glucosamine <=> UDP-N-acetyl-D-mannosamine (R00420, EC 5.1.3.14). Catalysed by UDP-N-acetylglucosamine 2-epimerase (non-hydrolysing): CHN51_12935.
N-Acetyl-D-glucosamine => N-Acetyl-alpha-D-glucosamine 1-phosphate. N-Acetyl-D-glucosamine + ATP <=> N-Acetyl-alpha-D-glucosamine 1-phosphate + ADP (R08968, EC 2.7.1.162, 2.7.1.-). Catalysed by N-acetylmuramate 1-kinase: CHN51_16625.
Chitobiose => N-Acetyl-D-glucosamine. Chitobiose + H2O <=> 2 N-Acetyl-D-glucosamine (R00022, EC 3.2.1.52). Catalysed by beta-N-acetylhexosaminidase: CHN51_11860.
alpha-D-Glucose 6-phosphate <=> beta-D-Fructose 6-phosphate (R02740, EC 5.3.1.9). Catalysed by glucose-6-phosphate isomerase: CHN51_15320.
alpha-D-Glucose 6-phosphate <=> D-Fructose 6-phosphate (R13199, EC 5.3.1.9). Catalysed by glucose-6-phosphate isomerase: CHN51_15320.
UDP-glucose => UDP-6-sulfoquinovose. UDP-glucose + Sulfite <=> UDP-6-sulfoquinovose + H2O (R05775, EC 3.13.1.1). Catalysed by UDP-sulfoquinovose synthase: CHN51_02425.
D-Mannose => D-Mannose 6-phosphate. Protein N(pi)-phospho-L-histidine + D-Mannose <=> Protein histidine + D-Mannose 6-phosphate (R02630, EC 2.7.1.191). Catalysed by mannose PTS system EIIA component: CHN51_16075.

## Modules complete in this genome
UDP-GlcNAc biosynthesis, prokaryotes, Fru-6P => UDP-GlcNAc (M00909)
UDP-MurNAc biosynthesis, Fru-6P => UDP-MurNAc (M00995)
UDP-GlcA/GalA biosynthesis, UDP-Glc => UDP-GlcA => UDP-GalA (M00999)
GDP-Man biosynthesis, Fru-6P => GDP-Man (M01000)
